Organism: Tarenaya hassleriana
Source: MapMan bin assignment (PLAZA 5.0)

Genes assigned to this bin (3):
- THA.LOC104804531
- THA.LOC104804571
- THA.LOC104821557

MapMan bin: Solute transport > channels > AMT family > ammonium transporter (AMT1)
Identifier: 24.3.4.1
Parent bin: Solute transport > channels > AMT family
